Pathway: Butanoate metabolism - Cytobacillus kochii
KEGG pathway bko00650
Organism: Cytobacillus kochii (Prokaryotes > Bacteria > Bacilli > Cytobacillus)
The steps and any description are KEGG's general ones. This genome's genes are matched to them by orthology.
Class: Metabolism > Carbohydrate metabolism

[Ketone body biosynthesis, acetyl-CoA => acetoacetate/3-hydroxybutyrate/acetone (module M00088, partly present)]
Step 1: Acetyl-CoA <=> Acetoacetyl-CoA. 2 Acetyl-CoA <=> CoA + Acetoacetyl-CoA (R00238, EC 2.3.1.9). Catalysed by acetyl-CoA C-acetyltransferase: CKF48_04975, CKF48_12095, CKF48_18505, CKF48_20100, CKF48_22665.
Step 2: Acetoacetyl-CoA + Acetyl-CoA => (S)-3-Hydroxy-3-methylglutaryl-CoA. Reaction R01978. No gene is listed for this step.
Step 3: (S)-3-Hydroxy-3-methylglutaryl-CoA => Acetoacetate + Acetyl-CoA. (S)-3-Hydroxy-3-methylglutaryl-CoA <=> Acetyl-CoA + Acetoacetate (R01360, EC 4.1.3.4). Catalysed by hydroxymethylglutaryl-CoA lyase: CKF48_18500.
Step 4: Acetoacetate <=> (R)-3-Hydroxybutanoate. (R)-3-Hydroxybutanoate + NAD+ <=> Acetoacetate + NADH + H+ (R01361, EC 1.1.1.30). Catalysed by 3-hydroxybutyrate dehydrogenase: CKF48_14220.
Step 5: From the product of step 3: Acetoacetate => Acetone. Reaction R01366. No gene is listed for this step.

[Further reactions]
- Acetoacetate <=> Acetoacetyl-CoA. Succinyl-CoA + Acetoacetate <=> Succinate + Acetoacetyl-CoA (R00410, EC 2.8.3.5). Catalysed by 3-oxoacid CoA-transferase subunit A: CKF48_04985, CKF48_14240; 3-oxoacid CoA-transferase subunit B: CKF48_14245.
- Acetoacetyl-CoA <=> Acetoacetate. Acetoacetyl-CoA + Acetate <=> Acetoacetate + Acetyl-CoA (R01359, EC 2.8.3.8). Catalysed by acetate CoA/acetoacetate CoA-transferase alpha subunit: CKF48_19575; acetate CoA/acetoacetate CoA-transferase beta subunit: CKF48_04980, CKF48_19580.
- Acetoacetate => Acetoacetyl-CoA. ATP + Acetoacetate + CoA <=> AMP + Diphosphate + Acetoacetyl-CoA (R01357, EC 6.2.1.16). Catalysed by acetoacetyl-CoA synthetase: CKF48_20115.
- Succinate <=> Fumarate. Quinone + Succinate <=> Hydroquinone + Fumarate (R02164, EC 1.3.5.1). Catalysed by succinate dehydrogenase flavoprotein subunit: CKF48_16710; succinate dehydrogenase iron-sulfur subunit: CKF48_16715; succinate dehydrogenase cytochrome b subunit: CKF48_16705.
- (R)-Malate <=> Pyruvate. (R)-Malate + NAD+ <=> Pyruvate + CO2 + NADH + H+ (R00215, EC 1.1.1.83). Catalysed by tartrate dehydrogenase/decarboxylase / D-malate dehydrogenase: CKF48_22375.
- Pyruvate => (S)-2-Acetolactate. (S)-2-Acetolactate + CO2 <=> 2 Pyruvate (R00226, EC 2.2.1.6). Catalysed by acetolactate synthase I/II/III large subunit: CKF48_11920, ilvB (CKF48_16770), CKF48_22800; acetolactate synthase I/III small subunit: CKF48_16775.
- (R)-Acetoin <=> (R,R)-Butane-2,3-diol. (R,R)-Butane-2,3-diol + NAD+ <=> (R)-Acetoin + NADH + H+ (R02946, EC 1.1.1.4). Catalysed by (R,R)-butanediol dehydrogenase / meso-butanediol dehydrogenase / diacetyl reductase: CKF48_04605.
- Diacetyl => (R)-Acetoin. (R)-Acetoin + NAD+ <=> Diacetyl + NADH + H+ (R02855, EC 1.1.1.303). Catalysed by (R,R)-butanediol dehydrogenase / meso-butanediol dehydrogenase / diacetyl reductase: CKF48_04605.
- Pyruvate => Acetyl-CoA. 2 Reduced ferredoxin + Acetyl-CoA + CO2 + 2 H+ <=> 2 Oxidized ferredoxin + Pyruvate + CoA (R01196, EC 1.2.7.11). Catalysed by 2-oxoglutarate/2-oxoacid ferredoxin oxidoreductase subunit alpha: CKF48_00215; 2-oxoglutarate/2-oxoacid ferredoxin oxidoreductase subunit beta: CKF48_00210.
- Butanal => Butanoyl-CoA. Butanal + CoA + NAD+ <=> Butanoyl-CoA + NADH + H+ (R01172, EC 1.2.1.10). Catalysed by acetaldehyde dehydrogenase: CKF48_08555.
- Butanoyl-CoA <=> Butanoylphosphate. Butanoyl-CoA + Orthophosphate <=> CoA + Butanoylphosphate (R01174, EC 2.3.1.19). Catalysed by phosphate butyryltransferase: CKF48_18305.
- Butanoyl-CoA => Crotonoyl-CoA. Butanoyl-CoA + FAD <=> FADH2 + Crotonoyl-CoA (R01175, EC 1.3.8.1). Catalysed by butyryl-CoA dehydrogenase: CKF48_12110.
- Butanoyl-CoA <=> Butanoic acid. Butanoyl-CoA + Acetate <=> Butanoic acid + Acetyl-CoA (R01179, EC 2.8.3.8). Catalysed by acetate CoA/acetoacetate CoA-transferase alpha subunit: CKF48_19575; acetate CoA/acetoacetate CoA-transferase beta subunit: CKF48_04980, CKF48_19580.
- Butanoic acid <=> Butanoylphosphate. ATP + Butanoic acid <=> ADP + Butanoylphosphate (R01688, EC 2.7.2.7). Catalysed by butyrate kinase: CKF48_18315.
- Crotonoyl-CoA <=> (S)-3-Hydroxybutanoyl-CoA. (S)-3-Hydroxybutanoyl-CoA <=> Crotonoyl-CoA + H2O (R03026, EC 4.2.1.150, 4.2.1.17). Catalysed by enoyl-CoA hydratase: CKF48_05810; short-chain-enoyl-CoA hydratase: CKF48_02530, CKF48_05785, CKF48_20105.
- (S)-3-Hydroxybutanoyl-CoA <=> Acetoacetyl-CoA. (S)-3-Hydroxybutanoyl-CoA + NAD+ <=> Acetoacetyl-CoA + NADH + H+ (R01975, EC 1.1.1.35). Catalysed by 3-hydroxyacyl-CoA dehydrogenase: CKF48_14535.
- (S)-3-Hydroxybutanoyl-CoA <=> Acetoacetyl-CoA. (S)-3-Hydroxybutanoyl-CoA + NADP+ <=> Acetoacetyl-CoA + NADPH + H+ (R01976, EC 1.1.1.157). Catalysed by 3-hydroxybutyryl-CoA dehydrogenase: CKF48_05795, CKF48_08520, CKF48_12100, CKF48_20090.
- Succinyl-CoA <=> Succinate. Succinyl-CoA + Acetate <=> Acetyl-CoA + Succinate (R10343, EC 2.8.3.18). Catalysed by succinyl-CoA:acetate CoA-transferase: CKF48_04050.
- meso-2,3-Butanediol <=> (S)-Acetoin. meso-2,3-Butanediol + NAD+ <=> (S)-Acetoin + NADH + H+ (R10504, EC 1.1.1.-). Catalysed by (R,R)-butanediol dehydrogenase / meso-butanediol dehydrogenase / diacetyl reductase: CKF48_04605.
